Organism: Rattus norvegicus (translated from human by orthology)

Regulation collected from pathway and interaction resources:
1. A0A0G2JSI8 regulates transcription of [this gene product] [HTRIdb; PMID 20610535]

Target: Slco5a1
Identifier: D3ZZM7